Acylcarnitine 3-oxopentanoylcarnitine (SMP0123333, PW124789)

Organism: Homo sapiens
Category: Metabolite Pathway / Metabolic

Summary:
3-oxopentanoylcarnitine is an acylcarnitine. The general role of acylcarnitines is to transport acyl-groups, organic acids and fatty acids, from the cytoplasm into the mitochondria so that they can be broken down to produce energy. As part of this process, 3-oxopentanoic acid is first transported into the cell via the long-chain fatty acid transport protein 1 (FATP1). Once inside the cell it undergoes a reaction to form an acyl-CoA derivative called 3-oxopentanoyl-CoA. This reaction is facilitated by the long-chain fatty-acid CoA ligase 1 protein, which adds a CoA moiety to appropriate acyl groups. Many acyl-CoA groups will then further react with other zwitterionic compounds such as carnitine (to form acylcarnitines) and amino acids (to form acyl amides). The carnitine needed to form acylcarnitines inside the cell is transported into the cell by the organic cation/carnitine transporter 2. In forming an acylcarnitine derivative, 3-oxopentanoyl-CoA reacts with L-carnitine to form 3-oxopentanoylcarnitine. This reaction is catalyzed by carnitine O-palmitoyltransferase. This enzyme resides in the mitochondrial outer membrane. While this reaction takes place, the 3-oxopentanoylcarnitine is moved into the mitochondrial intermembrane space. Following the reaction, the newly synthesized acylcarnitine is transported into the mitochondrial matrix by a mitochondrial carnitine/acylcarnitine carrier protein found in the mitochondrial inner membrane. Once in the matrix, 3-oxopentanoylcarnitine can react with the carnitine O-palmitoyltransferase 2 enzyme found in the mitochondrial inner membrane to once again form 3-oxopentanoyl-CoA and L-carnitine. 3-oxopentanoyl-CoA then enters into the mitochondrial beta-oxidation pathway to form aceytl-CoA. Acetyl-CoA can go on to enter the TCA cycle, or it can react with L-carnitine to form L-acetylcarnitine in a reaction catalyzed by Carnitine O-acetyltransferase. This reaction can occur in both directions, and L-acetylcarnitine and CoA can react to form acetyl-CoA and L-carnitine in certain circumstances. Finally, acetyl-CoA in the cytosol can be catalyzed by acetyl-CoA carboxylase 1 to form malonyl-CoA, which inhibits the action of carnitine O-palmitoyltransferase 1, thereby preventing 3-oxopentanoylcarnitine from forming and thereby preventing it from being transported into the mitochondria.

Reactions among these elements:
1. Malonyl-CoA => Acetyl-CoA + Carbon dioxide; catalysed by Malonyl-CoA decarboxylase, mitochondrial (MLYCD)
2. Acetyl-CoA + L-Carnitine <=> L-Acetylcarnitine + Coenzyme A; catalysed by Carnitine O-acetyltransferase (CRAT)
3. L-Acetylcarnitine + L-Carnitine => Acetyl-CoA + Coenzyme A; catalysed by Carnitine O-acetyltransferase (CRAT)
4. Acetyl-CoA => Malonyl-CoA; catalysed by Acetyl-CoA carboxylase 1 (ACACA)

Proteins:
Carnitine O-palmitoyltransferase 1, liver isoform (CPT1A, P50416); Long-chain fatty acid transport protein 1 (SLC27A1, Q6PCB7); Mitochondrial carnitine/acylcarnitine carrier protein (SLC25A20, O43772); Long-chain-fatty-acid--CoA ligase 1 (ACSL1, P33121); Acetyl-CoA carboxylase 1 (ACACA, Q13085); Malonyl-CoA decarboxylase, mitochondrial (MLYCD, O95822); Carnitine O-palmitoyltransferase 2, mitochondrial (CPT2, P23786); Carnitine O-acetyltransferase (CRAT, P43155); Transporter

Genes in the diagram:
SLC22A5

Compounds and other labels in the diagram:
Acetyl-CoA; Adenosine monophosphate; Adenosine triphosphate; Biotin; Carbon dioxide; Coenzyme A; Fatty Acids; L-Acetylcarnitine; L-Carnitine; Magnesium; Malonyl-CoA; Manganese; Pyrophosphate

References:
PMID 1607358, PMID 8584017, PMID 14702039, PMID 12189492, PMID 7892212